Clusters of the STRING functional association network
Organism: Juglans regia

Mixed, incl. Transposase-associated domain, and DDE transposase sub-family: LOC108983694, LOC108986031, LOC108990789, LOC108991052, LOC108993819, LOC109007461, LOC109011685
Mixed, incl. DDE transposase sub-family, and Domain of unknown function (DUF4219): LOC108979855, LOC108980669, LOC108983107, LOC108988403, LOC108990420, LOC109002441, LOC109014779, LOC109015600, LOC109017113, LOC109017202
DDE transposase sub-family, and Retrotransposon gag protein: LOC108979855, LOC108980669, LOC108990420, LOC109015600, LOC109017113
mRNA decay by 5 to 3 exoribonuclease: LOC108994471, LOC108994898, LOC108997047, LOC108998692, LOC108998950, LOC108999956, LOC109000236, LOC109001967, LOC109002140, LOC109002829, LOC109004843, LOC109004959, LOC109008975, LOC109009037, LOC109009389, LOC109011422, LOC109014399, LOC109017262
Domain of unknown function (DUF4219), and Gag-polypeptide of LTR copia-type: LOC108983107, LOC108988403, LOC109002441, LOC109014779, LOC109017202
mRNA decay by 5 to 3 exoribonuclease: LOC108994471, LOC108997047, LOC108998692, LOC108999956, LOC109001967, LOC109002140, LOC109002829, LOC109004959, LOC109009037, LOC109009389, LOC109011422, LOC109017262
Mixed, incl. Transposon, En/Spm-like, and Domain of unknown function (DUF4216): LOC108981707, LOC108992401, LOC108994768, LOC109010396, LOC109018614
U6 snRNP, and Sm-like protein Lsm1: LOC108994471, LOC108998692, LOC109002829, LOC109011422, LOC109017262
Mixed, incl. High mobility group box domain superfamily, and Transposon, En/Spm-like: LOC108985050, LOC108991784, LOC108997413, LOC109000417, LOC109015425
Domain of unknown function (DUF4216), and Gag-polyprotein putative aspartyl protease: LOC108987480, LOC108990712, LOC109017690, LOC109017884, LOC109020131
Mixed, incl. Retroviral aspartyl protease, and Gag-polyprotein putative aspartyl protease: LOC108980635, LOC108981573, LOC108983952, LOC108984204, LOC108984450, LOC108985040, LOC108985924, LOC108986113, LOC108986533, LOC108987207, LOC108987211, LOC108987456, LOC108988757, LOC108989450, LOC108989793, LOC108990059, LOC108990157, LOC108990196, LOC108990542, LOC108991420, LOC108993454, LOC108993513, LOC108993949, LOC108994166, LOC108996728, LOC108997212, LOC108998249, LOC108999725, LOC109000182, LOC109000589, LOC109000590, LOC109001440, LOC109003821, LOC109004322, LOC109005013, LOC109006946, LOC109007969, LOC109009425, LOC109010399, LOC109010495, LOC109012081, LOC109012236, LOC109013719, LOC109014515, LOC109015341, LOC109015885, LOC109016300, LOC109018759, LOC109018871, LOC109019320, LOC109020014, LOC109021211, LOC109021428
Mixed, incl. Retroviral aspartyl protease, and Gag-polyprotein putative aspartyl protease: LOC108981573, LOC108983952, LOC108984204, LOC108984450, LOC108986113, LOC108986533, LOC108987207, LOC108987211, LOC108988757, LOC108989450, LOC108989793, LOC108990059, LOC108990157, LOC108990542, LOC108991420, LOC108997212, LOC108998249, LOC109000182, LOC109003821, LOC109004322, LOC109006946, LOC109007969, LOC109012081, LOC109012236, LOC109013719, LOC109014515, LOC109015341, LOC109015885, LOC109016300, LOC109018759, LOC109018871, LOC109019320
Mixed, incl. Retroviral aspartyl protease, and Gag-polyprotein putative aspartyl protease: LOC108981573, LOC108983952, LOC108984204, LOC108986113, LOC108986533, LOC108987207, LOC108988757, LOC108989793, LOC108990059, LOC108990157, LOC108990542, LOC108991420, LOC108997212, LOC109000182, LOC109003821, LOC109004322, LOC109006946, LOC109007969, LOC109012081, LOC109015341, LOC109015885, LOC109016300, LOC109018871, LOC109019320
Mixed, incl. Retroviral aspartyl protease, and Gag-polyprotein putative aspartyl protease: LOC108981573, LOC108983952, LOC108984204, LOC108986533, LOC108987207, LOC108988757, LOC108990059, LOC108990542, LOC108991420, LOC109000182, LOC109003821, LOC109004322, LOC109007969, LOC109012081, LOC109015341, LOC109015885, LOC109016300, LOC109018871
Mixed, incl. Retroviral aspartyl protease, and Gag-polyprotein putative aspartyl protease: LOC108984204, LOC108986533, LOC108987207, LOC108990542, LOC108991420, LOC109000182, LOC109003821, LOC109012081, LOC109015341, LOC109015885, LOC109016300, LOC109018871
Mixed, incl. Retroviral aspartyl protease, and Zinc finger, CCHC-type superfamily: LOC108987207, LOC108990542, LOC108991420, LOC109000182, LOC109003821, LOC109015341
Mixed, incl. Retroviral aspartyl protease: LOC108984450, LOC108987211, LOC108989450, LOC108998249, LOC109012236, LOC109013719, LOC109014515, LOC109018759
Mixed, incl. Retroviral aspartyl protease, and Chromo-like domain superfamily: LOC108980635, LOC108985040, LOC108985924, LOC108987456, LOC108990196, LOC108993454, LOC108993513, LOC108993949, LOC108994166, LOC108996728, LOC108999725, LOC109000589, LOC109000590, LOC109001440, LOC109005013, LOC109009425, LOC109010399, LOC109010495, LOC109020014, LOC109021211, LOC109021428
Mixed, incl. Retroviral aspartyl protease, and Gag-polyprotein putative aspartyl protease: LOC108980635, LOC108987456, LOC108990196, LOC108993513, LOC108993949, LOC108996728, LOC109000589, LOC109000590, LOC109001440, LOC109005013, LOC109009425, LOC109010495, LOC109020014, LOC109021211
Mixed, incl. Gag-polyprotein putative aspartyl protease, and Chromo-like domain superfamily: LOC108980635, LOC108987456, LOC108996728, LOC109000589, LOC109000590, LOC109010495, LOC109021211
Mixed, incl. Chromo domain, and Retroviral aspartyl protease: LOC108982400, LOC108982489, LOC108986734, LOC109017996, LOC109021489
Mixed, incl. Domain of unknown function (DUF4216), and Retroviral aspartyl protease: LOC108979271, LOC108979400, LOC108982153, LOC108982167, LOC108982629, LOC108983799, LOC108984963, LOC108986814, LOC108990205, LOC108990310, LOC108991241, LOC108991295, LOC108992275, LOC108992426, LOC108993048, LOC108995589, LOC108996892, LOC108998024, LOC108999123, LOC109001426, LOC109004381, LOC109004665, LOC109005644, LOC109007982, LOC109016349, LOC109018870, LOC109019917, LOC109021900, LOC109022152
Mixed, incl. Domain of unknown function (DUF4216), and Retroviral aspartyl protease: LOC108979271, LOC108982167, LOC108982629, LOC108983799, LOC108984963, LOC108986814, LOC108990310, LOC108991241, LOC108991295, LOC108992275, LOC108992426, LOC108993048, LOC108995589, LOC108998024, LOC108999123, LOC109001426, LOC109004665, LOC109005644, LOC109007982, LOC109016349, LOC109018870, LOC109019917, LOC109021900, LOC109022152
Domain of unknown function (DUF4216), and Retroviral aspartyl protease: LOC108982167, LOC108982629, LOC108983799, LOC108984963, LOC108986814, LOC108991241, LOC108992275, LOC108993048, LOC108998024, LOC108999123, LOC109001426, LOC109004665, LOC109005644, LOC109007982, LOC109021900, LOC109022152
Mixed, incl. Domain of unknown function DUF4218, and Motif C-terminal to PAS motifs (likely to contribute to PAS structural domain): LOC108982167, LOC108982629, LOC108983799, LOC108984963, LOC108986814, LOC108991241, LOC108992275, LOC108993048, LOC108998024, LOC109005644, LOC109021900
Mixed, incl. Domain of unknown function DUF4218, and Retroviral aspartyl protease: LOC108982167, LOC108993048, LOC108998024, LOC109005644, LOC109021900
Domain of unknown function (DUF4216), and Retroviral aspartyl protease: LOC108999123, LOC109001426, LOC109004665, LOC109007982, LOC109022152
Dcp1-like decapping family, and m7G(5)pppN diphosphatase activity: LOC108998950, LOC109000236, LOC109004843, LOC109008975, LOC109014399
Mixed, incl. Domain of unknown function DUF4218, and Gag-polyprotein putative aspartyl protease: LOC108979271, LOC108990310, LOC108995589, LOC109018870, LOC109019917
Mixed, incl. Transposase, MuDR, plant, and Aspartyl protease: LOC108983801, LOC108986885, LOC108989865, LOC108990287, LOC108992425, LOC108995969, LOC108999387, LOC109009602, LOC109016380, LOC109017100, LOC109018986, LOC109019070, LOC109020659, LOC109022120
Transposase, MuDR, plant, and Gag-polypeptide of LTR copia-type: LOC108983801, LOC108989865, LOC108995969, LOC109016380, LOC109018986, LOC109020659
Mixed, incl. Aspartyl protease, and Gag-polyprotein putative aspartyl protease: LOC108986885, LOC108999387, LOC109009602, LOC109017100, LOC109019070
Harbinger transposase-derived nuclease domain, and Very-long-chain 3-ketoacyl-CoA synthase: LOC108982797, LOC108994547, LOC108999177, LOC109009051, LOC109017794
Gag-polypeptide of LTR copia-type, and EME1/EME2, C-terminal domain: LOC108980273, LOC108981481, LOC108982008, LOC108982645, LOC108983245, LOC108983933, LOC108984155, LOC108984235, LOC108985461, LOC108986107, LOC108986826, LOC108986903, LOC108987385, LOC108987533, LOC108988264, LOC108988563, LOC108989009, LOC108989629, LOC108989782, LOC108989966, LOC108990156, LOC108990218, LOC108991643, LOC108991755, LOC108991960, LOC108992499, LOC108993867, LOC108994317, LOC108996115, LOC108996891, LOC108999546, LOC109000274, LOC109000919, LOC109001627, LOC109003660, LOC109005459, LOC109005777, LOC109006938, LOC109007168, LOC109007479, LOC109009143, LOC109009166, LOC109010288, LOC109010952, LOC109012002, LOC109012808, LOC109013134, LOC109013274, LOC109013279, LOC109013592, LOC109014813, LOC109015415, LOC109015867, LOC109018866, LOC109020223, LOC109021108, LOC109021876
Gag-polypeptide of LTR copia-type, and EME1/EME2, C-terminal domain: LOC108981481, LOC108982008, LOC108983245, LOC108983933, LOC108984155, LOC108984235, LOC108985461, LOC108986107, LOC108986826, LOC108986903, LOC108987385, LOC108987533, LOC108988264, LOC108988563, LOC108989009, LOC108989629, LOC108989782, LOC108989966, LOC108990156, LOC108990218, LOC108991643, LOC108991755, LOC108991960, LOC108992499, LOC108993867, LOC108994317, LOC108996115, LOC108996891, LOC108999546, LOC109000274, LOC109000919, LOC109001627, LOC109003660, LOC109005459, LOC109005777, LOC109006938, LOC109007168, LOC109007479, LOC109009143, LOC109009166, LOC109010288, LOC109010952, LOC109012002, LOC109012808, LOC109013134, LOC109013274, LOC109013279, LOC109014813, LOC109015867, LOC109018866, LOC109020223, LOC109021108
Gag-polypeptide of LTR copia-type, and EME1/EME2, C-terminal domain: LOC108983245, LOC108983933, LOC108984235, LOC108985461, LOC108986107, LOC108986826, LOC108987385, LOC108987533, LOC108988563, LOC108989009, LOC108989629, LOC108989782, LOC108989966, LOC108990156, LOC108990218, LOC108991643, LOC108991755, LOC108991960, LOC108992499, LOC108993867, LOC108994317, LOC108996115, LOC108996891, LOC108999546, LOC109000274, LOC109003660, LOC109005459, LOC109005777, LOC109006938, LOC109007168, LOC109009143, LOC109009166, LOC109010288, LOC109012002, LOC109012808, LOC109013134, LOC109013274, LOC109013279, LOC109014813, LOC109015867, LOC109018866, LOC109020223, LOC109021108
Mixed, incl. Gag-polypeptide of LTR copia-type, and EME1/EME2, C-terminal domain: LOC108983245, LOC108984235, LOC108985461, LOC108986107, LOC108986826, LOC108987385, LOC108987533, LOC108988563, LOC108989629, LOC108989782, LOC108990156, LOC108990218, LOC108991643, LOC108991755, LOC108991960, LOC108992499, LOC108993867, LOC108994317, LOC108996115, LOC108996891, LOC108999546, LOC109000274, LOC109005459, LOC109005777, LOC109006938, LOC109007168, LOC109009143, LOC109009166, LOC109010288, LOC109012002, LOC109012808, LOC109013134, LOC109013274, LOC109013279, LOC109014813, LOC109018866, LOC109020223, LOC109021108
Gag-polypeptide of LTR copia-type, and PAS fold: LOC108983245, LOC108984235, LOC108985461, LOC108986826, LOC108987385, LOC108987533, LOC108989629, LOC108989782, LOC108990218, LOC108991643, LOC108991960, LOC108993867, LOC108994317, LOC108996115, LOC108996891, LOC108999546, LOC109000274, LOC109005459, LOC109005777, LOC109006938, LOC109007168, LOC109009143, LOC109009166, LOC109010288, LOC109012002, LOC109012808, LOC109013134, LOC109013274, LOC109013279, LOC109014813, LOC109021108
Gag-polypeptide of LTR copia-type, and PAS fold: LOC108983245, LOC108984235, LOC108985461, LOC108986826, LOC108987385, LOC108987533, LOC108989629, LOC108989782, LOC108990218, LOC108991643, LOC108996115, LOC108996891, LOC108999546, LOC109000274, LOC109006938, LOC109007168, LOC109009166, LOC109012002, LOC109013134, LOC109013274, LOC109014813
PAS fold, and Gag-polypeptide of LTR copia-type: LOC108983245, LOC108984235, LOC108986826, LOC108987385, LOC108987533, LOC108989629, LOC108990218, LOC108991643, LOC108996115, LOC108999546, LOC109000274, LOC109006938, LOC109007168, LOC109012002, LOC109013134, LOC109013274
